Spermidine biosynthesis in Chitinophaga dinghuensis

Class: Amine and polyamine biosynthesis. Proteins placed by automatic annotation (unreviewed entries).

Sub-pathway: spermidine from putrescine
Step 1 of 1: spermidine synthase (EC 2.5.1.16). Genes: speE (CLV59_105125, A0A327W4X2)
  S-adenosyl 3-(methylsulfanyl)propylamine + putrescine = S-methyl-5'-thioadenosine + spermidine + H(+) [RHEA:12721]
